Organism: Aeromicrobium fastidiosum. Proteins placed by automatic annotation (unreviewed entries).

Sub-pathway: S-adenosyl-L-methionine from L-methionine
Step 1 of 1: methionine adenosyltransferase (EC 2.5.1.6). Genes: metK (ESP62_012130, A0A641ALE1)
  L-methionine + ATP + H2O = S-adenosyl-L-methionine + phosphate + diphosphate [RHEA:21080]

Pathway: S-adenosyl-L-methionine biosynthesis (amino-acid biosynthesis) in Aeromicrobium fastidiosum.
